Glycolysis in Nakamurella antarctica

Class: Carbohydrate degradation. Proteins placed by automatic annotation (unreviewed entries).

Sub-pathway: D-glyceraldehyde 3-phosphate and glycerone phosphate from D-glucose
Step 3 of 4: diphosphate--fructose-6-phosphate 1-phosphotransferase (EC 2.7.1.90). Genes: pfp (EH165_09250, A0A3G8ZNC2)
  beta-D-fructose 6-phosphate + diphosphate = beta-D-fructose 1,6-bisphosphate + phosphate + H(+) [RHEA:13613]
Step 4 of 4: fructose-bisphosphate aldolase (EC 4.1.2.13). Genes: EH165_14030 (A0A3G8ZZX4)
  beta-D-fructose 1,6-bisphosphate = D-glyceraldehyde 3-phosphate + dihydroxyacetone phosphate [RHEA:14729]

Sub-pathway: D-glyceraldehyde 3-phosphate from glycerone phosphate
Step 1 of 1: triose-phosphate isomerase (EC 5.3.1.1). Genes: tpiA (EH165_07140, A0A3G8ZWB1)
  D-glyceraldehyde 3-phosphate = dihydroxyacetone phosphate [RHEA:18585]

Sub-pathway: pyruvate from D-glyceraldehyde 3-phosphate
Step 2 of 5: phosphoglycerate kinase (EC 2.7.2.3). Genes: pgk (EH165_07145, A0A3G8ZKW5)
  (2R)-3-phosphoglycerate + ATP = (2R)-3-phospho-glyceroyl phosphate + ADP [RHEA:14801]
Step 3 of 5: phosphoglycerate mutase (2,3-diphosphoglycerate-dependent) (EC 5.4.2.11); phosphoglycerate mutase (2,3-diphosphoglycerate-independent) (EC 5.4.2.12). Genes: gpmA (EH165_13380, A0A3G8ZZL7)
  (2R)-2-phosphoglycerate = (2R)-3-phosphoglycerate [RHEA:15901]
Step 4 of 5: phosphopyruvate hydratase (EC 4.2.1.11). Genes: eno (EH165_03530, A0A3G8ZJI2)
  (2R)-2-phosphoglycerate = phosphoenolpyruvate + H2O [RHEA:10164]
Step 5 of 5: pyruvate kinase (EC 2.7.1.40). Genes: pyk (EH165_06685, A0A3G8ZKZ8)
  pyruvate + ATP = phosphoenolpyruvate + ADP + H(+) [RHEA:18157]
